EMBL GEMs Chryseobacterium molle DSM 18016: Fatty acid synthesis
Organism: Chryseobacterium molle DSM 18016
3 reactions and 2 genes.
The model file names no subsystems; reactions are grouped by the subsystem or pathway that their identifiers have in BiGG, VMH, KEGG or MetaCyc, so a group may be only a fragment of its pathway.

reaction | equation | compartment | EC | gene rule | PMID
KAS13: B-ketoacyl synthetase (octadecanoate) | Acetyl-CoA + 23 H+ + 8 Malonyl-CoA + 16 NADPH => 8 CO2 + 9 CoA + 7 H2O + 16 NADP+ + Octadecanoate (n-C18:0) | cytosol | 2.3.1.41 | WP_072998313.1 and WP_072998607.1 | -
KAS17: B-ketoacyl synthetase (n-C18:1) | Acetyl-CoA + 22 H+ + 8 Malonyl-CoA + 15 NADPH => 8 CO2 + 9 CoA + 7 H2O + 15 NADP+ + Octadecenoate (n-C18:1) | cytosol | - | WP_072998313.1 and WP_072998607.1 | -
KAS7: B-ketoacyl synthetase (n-C16:1) | Acetyl-CoA + 19 H+ + 7 Malonyl-CoA + 13 NADPH => 7 CO2 + 8 CoA + 6 H2O + Hexadecenoate (n-C16:1) + 13 NADP+ | cytosol | - | WP_072998313.1 and WP_072998607.1 | -

Genes: WP_072998313.1, WP_072998607.1